Organism: Plasmodium knowlesi strain H. Proteins placed by automatic annotation (unreviewed entries).

Sub-pathway: 5-aminolevulinate from glycine
Step 1 of 1: 5-aminolevulinate synthase (EC 2.3.1.37). Genes: PKNH_1465700 (A0A384KMC9)
  succinyl-CoA + glycine + H(+) = 5-aminolevulinate + CO2 + CoA [RHEA:12921]

Sub-pathway: coproporphyrinogen-III from 5-aminolevulinate
Step 1 of 4: porphobilinogen synthase (EC 4.2.1.24). Genes: PKNH_1242100 (A0A679L337)
  2 5-aminolevulinate = porphobilinogen + 2 H2O + H(+) [RHEA:24064]
Step 3 of 4: uroporphyrinogen-III synthase (EC 4.2.1.75). Genes: PKNH_1467300 (A0A679L8H2)
  hydroxymethylbilane = uroporphyrinogen III + H2O [RHEA:18965]
Step 4 of 4: uroporphyrinogen decarboxylase (EC 4.1.1.37). Genes: PKNH_1143000 (A0A384KR83)
  uroporphyrinogen III + 4 H(+) = coproporphyrinogen III + 4 CO2 [RHEA:19865]

Not placed at a step:
Other members. Genes: PKNH_0940200 (A0A679L0A3)

Pathway: protoporphyrin-IX biosynthesis (porphyrin-containing compound metabolism) in Plasmodium knowlesi strain H.
